Organism: Piloderma croceum F 1598. Proteins placed by automatic annotation (unreviewed entries).

Other members. Genes: PILCRDRAFT_815725 (A0A0C3BLB9), PILCRDRAFT_803193 (A0A0C3EK27)

Pathway: protein neddylation (protein modification) in Piloderma croceum F 1598.
